Peptidoglycan biosynthesis in Pollutimonas harenae

Class: Cell wall biogenesis. Proteins placed by automatic annotation (unreviewed entries).

Member: D-alanine--D-alanine ligase (EC 6.3.2.4). Genes: ddl (H0A62_11665, A0A853H874)
  2 D-alanine + ATP = D-alanyl-D-alanine + ADP + phosphate + H(+) [RHEA:11224]
Member: UDP-N-acetylmuramate dehydrogenase (EC 1.3.1.98). Genes: murB (H0A62_07260, A0A853GQQ8)
  UDP-N-acetyl-alpha-D-muramate + NADP(+) = UDP-N-acetyl-3-O-(1-carboxyvinyl)-alpha-D-glucosamine + NADPH + H(+) [RHEA:12248]
Member: UDP-N-acetylmuramoyl-L-alanine--D-glutamate ligase (EC 6.3.2.9). Genes: murD (H0A62_11645, A0A853H2L3)
  UDP-N-acetyl-alpha-D-muramoyl-L-alanine + D-glutamate + ATP = UDP-N-acetyl-alpha-D-muramoyl-L-alanyl-D-glutamate + ADP + phosphate + H(+) [RHEA:16429]
Member: UDP-N-acetylglucosamine 1-carboxyvinyltransferase (EC 2.5.1.7). Genes: murA (H0A62_02105, A0A853GZA6)
  phosphoenolpyruvate + UDP-N-acetyl-alpha-D-glucosamine = UDP-N-acetyl-3-O-(1-carboxyvinyl)-alpha-D-glucosamine + phosphate [RHEA:18681]
Member: UDP-N-acetylmuramate--L-alanine ligase (EC 6.3.2.8). Genes: murC (H0A62_11660, A0A853H6X6)
  UDP-N-acetyl-alpha-D-muramate + L-alanine + ATP = UDP-N-acetyl-alpha-D-muramoyl-L-alanine + ADP + phosphate + H(+) [RHEA:23372]
Member: UDP-N-acetylmuramoyl-L-alanyl-D-glutamate--2,6-diaminopimelate ligase (EC 6.3.2.13); UDP-N-acetylmuramoyl-tripeptide--D-alanyl-D-alanine ligase (EC 6.3.2.10). Genes: murF (H0A62_11635, A0A853GSZ6)
  UDP-N-acetyl-alpha-D-muramoyl-L-alanyl-D-glutamate + meso-2,6-diaminopimelate + ATP = UDP-N-acetyl-alpha-D-muramoyl-L-alanyl-gamma-D-glutamyl-meso-2,6-diaminopimelate + ADP + phosphate + H(+) [RHEA:23676]
  D-alanyl-D-alanine + UDP-N-acetyl-alpha-D-muramoyl-L-alanyl-gamma-D-glutamyl-meso-2,6-diaminopimelate + ATP = UDP-N-acetyl-alpha-D-muramoyl-L-alanyl-gamma-D-glutamyl-meso-2,6-diaminopimeloyl-D-alanyl-D-alanine + ADP + phosphate + H(+) [RHEA:28374]
Member: peptidoglycan glycosyltransferase (EC 2.4.99.28). Genes: H0A62_03605 (A0A853GR97), ftsW (H0A62_11650, A0A853GVC1), mtgA (H0A62_00630, A0A853H0J3), rodA (H0A62_05660, A0A853H3E8), pbpC (H0A62_09380, A0A853H5J6)
  [GlcNAc-(1->4)-Mur2Ac(oyl-L-Ala-gamma-D-Glu-L-Lys-D-Ala-D-Ala)](n)-di-trans,octa-cis-undecaprenyl diphosphate + beta-D-GlcNAc-(1->4)-Mur2Ac(oyl-L-Ala-gamma-D-Glu-L-Lys-D-Ala-D-Ala)-di-trans,octa-cis-undecaprenyl diphosphate = [GlcNAc-(1->4)-Mur2Ac(oyl-L-Ala-gamma-D-Glu-L-Lys-D-Ala-D-Ala)](n+1)-di-trans,octa-cis-undecaprenyl diphosphate + di-trans,octa-cis-undecaprenyl diphosphate + H(+) [RHEA:23708]
Member: phospho-N-acetylmuramoyl-pentapeptide-transferase (EC 2.7.8.13). Genes: mraY (H0A62_11640, A0A853H344)
  UDP-N-acetyl-alpha-D-muramoyl-L-alanyl-gamma-D-glutamyl-meso-2,6-diaminopimeloyl-D-alanyl-D-alanine + di-trans,octa-cis-undecaprenyl phosphate = di-trans,octa-cis-undecaprenyl diphospho-N-acetyl-alpha-D-muramoyl-L-alanyl-D-glutamyl-meso-2,6-diaminopimeloyl-D-alanyl-D-alanine + UMP [RHEA:28386]
Member: undecaprenyldiphospho-muramoylpentapeptide beta-N-acetylglucosaminyltransferase (EC 2.4.1.227). Genes: murG (H0A62_11655, A0A853H1U3)
  di-trans,octa-cis-undecaprenyl diphospho-N-acetyl-alpha-D-muramoyl-L-alanyl-D-glutamyl-meso-2,6-diaminopimeloyl-D-alanyl-D-alanine + UDP-N-acetyl-alpha-D-glucosamine = di-trans,octa-cis-undecaprenyl diphospho-[N-acetyl-alpha-D-glucosaminyl-(1->4)]-N-acetyl-alpha-D-muramoyl-L-alanyl-D-glutamyl-meso-2,6-diaminopimeloyl-D-alanyl-D-alanine + UDP + H(+) [RHEA:31227]
Other members. Genes: ftsI (H0A62_11630, A0A853GVU1), H0A62_01630 (A0A853GVY0), mrdA (H0A62_05655, A0A853GY89), murJ (H0A62_13920, A0A853H6C8)
